Organism: Setaria viridis
Source: MapMan bin assignment (PLAZA 5.0)

Genes assigned to this bin (1):
- LOC117843917 (uncharacterized LOC117843917)

MapMan bin: RNA processing > organelle machinery > pre-mRNA splicing > mitochondrial RNA splicing > splicing factor (MTL1)
Identifier: 16.11.4.2.5
Parent bin: RNA processing > organelle machinery > pre-mRNA splicing > mitochondrial RNA splicing
